Organism: Lwoffella lincolnii. Proteins placed by automatic annotation (unreviewed entries).

Member: 4-hydroxybenzoate polyprenyltransferase (EC 2.5.1.39). Genes: ubiA (B0682_00180, A0A1T0CKM3)
  all-trans-octaprenyl diphosphate + 4-hydroxybenzoate = 4-hydroxy-3-(all-trans-octaprenyl)benzoate + diphosphate [RHEA:27782]
Member: 2-methoxy-6-polyprenyl-1,4-benzoquinol methylase (EC 2.1.1.201); demethylmenaquinone methyltransferase (EC 2.1.1.163). Genes: ubiE (B0682_02380, A0A1T0CHW9)
  a 2-methoxy-6-(all-trans-polyprenyl)benzene-1,4-diol + S-adenosyl-L-methionine = a 5-methoxy-2-methyl-3-(all-trans-polyprenyl)benzene-1,4-diol + S-adenosyl-L-homocysteine + H(+) [RHEA:28286]
  a 2-demethylmenaquinol + S-adenosyl-L-methionine = a menaquinol + S-adenosyl-L-homocysteine + H(+) [RHEA:42640]
Member: 3-demethylubiquinol 3-O-methyltransferase (EC 2.1.1.64); 2-polyprenyl-6-hydroxyphenol methylase (EC 2.1.1.222). Genes: ubiG (B0682_06860, A0A1T0CDG3)
  a 3-demethylubiquinol + S-adenosyl-L-methionine = a ubiquinol + S-adenosyl-L-homocysteine + H(+) [RHEA:44380]
  a 3-(all-trans-polyprenyl)benzene-1,2-diol + S-adenosyl-L-methionine = a 2-methoxy-6-(all-trans-polyprenyl)phenol + S-adenosyl-L-homocysteine + H(+) [RHEA:31411]
Member: 3-demethoxyubiquinol 3-hydroxylase (EC 1.14.99.60). Genes: coq7 (B0682_02745, A0A1T0CH37)
  a 5-methoxy-2-methyl-3-(all-trans-polyprenyl)benzene-1,4-diol + AH2 + O2 = a 3-demethylubiquinol + A + H2O [RHEA:50908]
Other members. Genes: B0682_04025 (A0A1T0CI34), B0682_04020 (A0A1T0CI89), B0682_02120 (A0A1T0CJK3)

Pathway: ubiquinone biosynthesis (cofactor biosynthesis) in Lwoffella lincolnii.
